# Gorai.009G309000 targets

Organism: Gossypium raimondii
Source: PlantRegMap
Method: promoter scan with the factor's binding motif, no further support

Genes with the motif in their promoter (899):
Gorai.001G000200, Gorai.001G006500, Gorai.001G006900, Gorai.001G011900, Gorai.001G048400, Gorai.001G059800, Gorai.001G061500, Gorai.001G062000, Gorai.001G068300, Gorai.001G068900, Gorai.001G073900, Gorai.001G076100, Gorai.001G083900, Gorai.001G094600, Gorai.001G097200, Gorai.001G103300, Gorai.001G108600, Gorai.001G112800, Gorai.001G135300, Gorai.001G136900, Gorai.001G142600, Gorai.001G143000, Gorai.001G143500, Gorai.001G150900, Gorai.001G160400,
Gorai.001G160600, Gorai.001G161800, Gorai.001G162200, Gorai.001G162300, Gorai.001G168200, Gorai.001G169200, Gorai.001G172200, Gorai.001G179600, Gorai.001G184000, Gorai.001G184600, Gorai.001G187300, Gorai.001G189500, Gorai.001G192200, Gorai.001G193700, Gorai.001G197700, Gorai.001G207800, Gorai.001G216500, Gorai.001G219100, Gorai.001G221500, Gorai.001G230700, Gorai.001G231200, Gorai.001G233600, Gorai.001G236100, Gorai.001G244500, Gorai.001G254300,
Gorai.001G264600, Gorai.001G269100, Gorai.001G269600, Gorai.001G271100, Gorai.001G271200, Gorai.002G000400, Gorai.002G000900, Gorai.002G004000, Gorai.002G006400, Gorai.002G008200, Gorai.002G013500, Gorai.002G018700, Gorai.002G019300, Gorai.002G023500, Gorai.002G027200, Gorai.002G027500, Gorai.002G027600, Gorai.002G028300, Gorai.002G033600, Gorai.002G034900, Gorai.002G053000, Gorai.002G057700, Gorai.002G067300, Gorai.002G069900, Gorai.002G073800,
Gorai.002G075800, Gorai.002G081000, Gorai.002G085900, Gorai.002G086800, Gorai.002G088000, Gorai.002G091200, Gorai.002G092200, Gorai.002G092500, Gorai.002G094900, Gorai.002G103100, Gorai.002G119100, Gorai.002G126200, Gorai.002G131900, Gorai.002G134900, Gorai.002G136100, Gorai.002G139100, Gorai.002G139400, Gorai.002G142200, Gorai.002G144300, Gorai.002G149100, Gorai.002G152800, Gorai.002G153000, Gorai.002G160000, Gorai.002G173700, Gorai.002G177200,
Gorai.002G181600, Gorai.002G182600, Gorai.002G184200, Gorai.002G193500, Gorai.002G195600, Gorai.002G211500, Gorai.002G213600, Gorai.002G214100, Gorai.002G216000, Gorai.002G219000, Gorai.002G223600, Gorai.002G223900, Gorai.002G228800, Gorai.002G230900, Gorai.002G233800, Gorai.002G235300, Gorai.002G238500, Gorai.002G239400, Gorai.002G240000, Gorai.002G240100, Gorai.002G240500, Gorai.002G245100, Gorai.002G256600, Gorai.002G262900, Gorai.002G263400,
Gorai.002G264800, Gorai.002G266700, Gorai.003G000600, Gorai.003G001200, Gorai.003G002200, Gorai.003G003500, Gorai.003G004500, Gorai.003G010600, Gorai.003G011000, Gorai.003G011300, Gorai.003G021800, Gorai.003G025200, Gorai.003G026800, Gorai.003G029500, Gorai.003G030600, Gorai.003G031300, Gorai.003G032200, Gorai.003G036200, Gorai.003G039100, Gorai.003G046700, Gorai.003G048000, Gorai.003G051200, Gorai.003G052300, Gorai.003G054700, Gorai.003G064300,
Gorai.003G068400, Gorai.003G068900, Gorai.003G070200, Gorai.003G071400, Gorai.003G073700, Gorai.003G074600, Gorai.003G074800, Gorai.003G074900, Gorai.003G077200, Gorai.003G077900, Gorai.003G080500, Gorai.003G080700, Gorai.003G087000, Gorai.003G089700, Gorai.003G096300, Gorai.003G096500, Gorai.003G099400, Gorai.003G105500, Gorai.003G116000, Gorai.003G119000, Gorai.003G120800, Gorai.003G131600, Gorai.003G132700, Gorai.003G133600, Gorai.003G140800,
Gorai.003G146500, Gorai.003G150600, Gorai.003G155000, Gorai.003G155100, Gorai.003G155700, Gorai.003G161500, Gorai.003G167600, Gorai.003G171200, Gorai.003G177400, Gorai.003G185000, Gorai.003G187500, Gorai.004G009900, Gorai.004G021100, Gorai.004G031000, Gorai.004G043700, Gorai.004G046500, Gorai.004G046600, Gorai.004G057300, Gorai.004G060300, Gorai.004G062800, Gorai.004G064500, Gorai.004G069200, Gorai.004G069500, Gorai.004G071200, Gorai.004G084700,
Gorai.004G090700, Gorai.004G090800, Gorai.004G097500, Gorai.004G101600, Gorai.004G103600, Gorai.004G104300, Gorai.004G105100, Gorai.004G113000, Gorai.004G120300, Gorai.004G124400, Gorai.004G129400, Gorai.004G129900, Gorai.004G142000, Gorai.004G142500, Gorai.004G144800, Gorai.004G151000, Gorai.004G154400, Gorai.004G158000, Gorai.004G160700, Gorai.004G161700, Gorai.004G166100, Gorai.004G166400, Gorai.004G170600, Gorai.004G175600, Gorai.004G177300,
Gorai.004G177600, Gorai.004G179500, Gorai.004G179700, Gorai.004G179900, Gorai.004G189000, Gorai.004G190400, Gorai.004G190500, Gorai.004G194200, Gorai.004G197800, Gorai.004G206200, Gorai.004G219100, Gorai.004G225400, Gorai.004G229800, Gorai.004G232000, Gorai.004G232200, Gorai.004G233200, Gorai.004G233400, Gorai.004G243700, Gorai.004G243800, Gorai.004G246400, Gorai.004G249800, Gorai.004G260500, Gorai.004G270800, Gorai.004G272700, Gorai.004G275200,
Gorai.004G277600, Gorai.004G279200, Gorai.004G280300, Gorai.005G001800, Gorai.005G004800, Gorai.005G005300, Gorai.005G009100, Gorai.005G016900, Gorai.005G023800, Gorai.005G027900, Gorai.005G034300, Gorai.005G037500, Gorai.005G037700, Gorai.005G045700, Gorai.005G046500, Gorai.005G053900, Gorai.005G062600, Gorai.005G065200, Gorai.005G065800, Gorai.005G067200, Gorai.005G069400, Gorai.005G072700, Gorai.005G079200, Gorai.005G079300, Gorai.005G082200,
Gorai.005G096000, Gorai.005G097000, Gorai.005G097600, Gorai.005G099900, Gorai.005G107600, Gorai.005G117500, Gorai.005G123100, Gorai.005G128000, Gorai.005G129000, Gorai.005G141500, Gorai.005G142600, Gorai.005G148400, Gorai.005G148500, Gorai.005G152500, Gorai.005G172100, Gorai.005G175700, Gorai.005G176400, Gorai.005G176600, Gorai.005G180700, Gorai.005G181600, Gorai.005G187700, Gorai.005G191300, Gorai.005G192400, Gorai.005G195300, Gorai.005G198600,
Gorai.005G199300, Gorai.005G200000, Gorai.005G201300, Gorai.005G202800, Gorai.005G207500, Gorai.005G208100, Gorai.005G209100, Gorai.005G217400, Gorai.005G217700, Gorai.005G224000, Gorai.005G227800, Gorai.005G228200, Gorai.005G231000, Gorai.005G231400, Gorai.005G235100, Gorai.005G238700, Gorai.005G240700, Gorai.005G244900, Gorai.005G245000, Gorai.005G255800, Gorai.005G263300, Gorai.005G269300, Gorai.006G010400, Gorai.006G014800, Gorai.006G017000,
Gorai.006G018900, Gorai.006G023800, Gorai.006G025400, Gorai.006G025800, Gorai.006G026600, Gorai.006G038400, Gorai.006G043300, Gorai.006G048500, Gorai.006G057500, Gorai.006G058600, Gorai.006G067600, Gorai.006G072800, Gorai.006G073000, Gorai.006G073400, Gorai.006G084600, Gorai.006G086400, Gorai.006G097600, Gorai.006G101100, Gorai.006G101400, Gorai.006G102500, Gorai.006G108000, Gorai.006G111900, Gorai.006G120500, Gorai.006G120600, Gorai.006G122500,
Gorai.006G122600, Gorai.006G128600, Gorai.006G146800, Gorai.006G155700, Gorai.006G156100, Gorai.006G163800, Gorai.006G164400, Gorai.006G166700, Gorai.006G174500, Gorai.006G176500, Gorai.006G177000, Gorai.006G179200, Gorai.006G183000, Gorai.006G183300, Gorai.006G186000, Gorai.006G186800, Gorai.006G187800, Gorai.006G190500, Gorai.006G199300, Gorai.006G201000, Gorai.006G213800, Gorai.006G217500, Gorai.006G218400, Gorai.006G228400, Gorai.006G228800,
Gorai.006G230300, Gorai.006G231600, Gorai.006G232600, Gorai.006G257500, Gorai.006G268600, Gorai.006G272800, Gorai.006G273600, Gorai.006G273700, Gorai.007G000400, Gorai.007G006000, Gorai.007G008000, Gorai.007G009800, Gorai.007G010500, Gorai.007G012300, Gorai.007G020300, Gorai.007G024900, Gorai.007G025000, Gorai.007G027000, Gorai.007G033900, Gorai.007G036700, Gorai.007G041300, Gorai.007G042200, Gorai.007G051900, Gorai.007G062100, Gorai.007G063800,
Gorai.007G077100, Gorai.007G081300, Gorai.007G083300, Gorai.007G086500, Gorai.007G088400, Gorai.007G095600, Gorai.007G099900, Gorai.007G100100, Gorai.007G101700, Gorai.007G102300, Gorai.007G103100, Gorai.007G105800, Gorai.007G111600, Gorai.007G111700, Gorai.007G112900, Gorai.007G114800, Gorai.007G116600, Gorai.007G117600, Gorai.007G120300, Gorai.007G122800, Gorai.007G122900, Gorai.007G127100, Gorai.007G127400, Gorai.007G138000, Gorai.007G140900,
Gorai.007G143900, Gorai.007G153600, Gorai.007G154200, Gorai.007G154800, Gorai.007G156700, Gorai.007G157200, Gorai.007G157300, Gorai.007G159600, Gorai.007G169700, Gorai.007G171000, Gorai.007G173100, Gorai.007G175100, Gorai.007G183600, Gorai.007G183900, Gorai.007G185000, Gorai.007G187900, Gorai.007G188100, Gorai.007G191900, Gorai.007G200200, Gorai.007G215200, Gorai.007G217800, Gorai.007G218000, Gorai.007G219500, Gorai.007G223000, Gorai.007G229500,
Gorai.007G241600, Gorai.007G247000, Gorai.007G247100, Gorai.007G251500, Gorai.007G253800, Gorai.007G259300, Gorai.007G273600, Gorai.007G274600, Gorai.007G274700, Gorai.007G281700, Gorai.007G288300, Gorai.007G288600, Gorai.007G299800, Gorai.007G305800, Gorai.007G309600, Gorai.007G315000, Gorai.007G315700, Gorai.007G317800, Gorai.007G319900, Gorai.007G321200, Gorai.007G328100, Gorai.007G340700, Gorai.007G347400, Gorai.007G362400, Gorai.007G364000,
Gorai.007G368700, Gorai.007G373700, Gorai.008G001200, Gorai.008G008300, Gorai.008G010600, Gorai.008G011900, Gorai.008G013100, Gorai.008G016000, Gorai.008G016400, Gorai.008G026800, Gorai.008G029500, Gorai.008G031400, Gorai.008G043300, Gorai.008G045800, Gorai.008G049700, Gorai.008G055000, Gorai.008G058200, Gorai.008G061400, Gorai.008G065000, Gorai.008G065400, Gorai.008G066400, Gorai.008G073500, Gorai.008G074200, Gorai.008G075700, Gorai.008G076100,
Gorai.008G077200, Gorai.008G079700, Gorai.008G087600, Gorai.008G089600, Gorai.008G090400, Gorai.008G103100, Gorai.008G106100, Gorai.008G106300, Gorai.008G108800, Gorai.008G109600, Gorai.008G111300, Gorai.008G111900, Gorai.008G112300, Gorai.008G114600, Gorai.008G119600, Gorai.008G121400, Gorai.008G127900, Gorai.008G129500, Gorai.008G133100, Gorai.008G138500, Gorai.008G139200, Gorai.008G139700, Gorai.008G143500, Gorai.008G146800, Gorai.008G147800,
Gorai.008G153600, Gorai.008G161200, Gorai.008G162300, Gorai.008G166400, Gorai.008G177700, Gorai.008G180700, Gorai.008G182000, Gorai.008G184700, Gorai.008G189000, Gorai.008G189600, Gorai.008G191400, Gorai.008G201700, Gorai.008G202600, Gorai.008G203300, Gorai.008G215200, Gorai.008G215800, Gorai.008G217400, Gorai.008G217900, Gorai.008G221300, Gorai.008G224500, Gorai.008G227100, Gorai.008G229200, Gorai.008G234800, Gorai.008G236200, Gorai.008G238700,
Gorai.008G245500, Gorai.008G249000, Gorai.008G263000, Gorai.008G266000, Gorai.008G272200, Gorai.008G277200, Gorai.008G281100, Gorai.008G284100, Gorai.008G286500, Gorai.008G288500, Gorai.008G289400, Gorai.008G295200, Gorai.009G006800, Gorai.009G011700, Gorai.009G021400, Gorai.009G028000, Gorai.009G041700, Gorai.009G046400, Gorai.009G055600, Gorai.009G057000, Gorai.009G057500, Gorai.009G060000, Gorai.009G062900, Gorai.009G064300, Gorai.009G065100,
Gorai.009G066100, Gorai.009G067800, Gorai.009G072600, Gorai.009G073100, Gorai.009G074500, Gorai.009G076700, Gorai.009G080100, Gorai.009G080300, Gorai.009G085300, Gorai.009G085900, Gorai.009G088000, Gorai.009G088300, Gorai.009G090700, Gorai.009G108700, Gorai.009G112400, Gorai.009G114200, Gorai.009G115400, Gorai.009G118500, Gorai.009G122900, Gorai.009G125600, Gorai.009G127300, Gorai.009G127900, Gorai.009G132100, Gorai.009G141200, Gorai.009G141300,
Gorai.009G147000, Gorai.009G148800, Gorai.009G151200, Gorai.009G153200, Gorai.009G163500, Gorai.009G167300, Gorai.009G170700, Gorai.009G171400, Gorai.009G172700, Gorai.009G176300, Gorai.009G179900, Gorai.009G181900, Gorai.009G185000, Gorai.009G185200, Gorai.009G186100, Gorai.009G188200, Gorai.009G189200, Gorai.009G198300, Gorai.009G200800, Gorai.009G203600, Gorai.009G207200, Gorai.009G211700, Gorai.009G211800, Gorai.009G212600, Gorai.009G218500,
Gorai.009G220500, Gorai.009G220600, Gorai.009G224200, Gorai.009G230400, Gorai.009G230600, Gorai.009G232700, Gorai.009G234800, Gorai.009G239500, Gorai.009G241000, Gorai.009G242000, Gorai.009G242200, Gorai.009G251000, Gorai.009G252900, Gorai.009G259900, Gorai.009G261300, Gorai.009G264000, Gorai.009G268600, Gorai.009G279600, Gorai.009G280300, Gorai.009G280400, Gorai.009G286100, Gorai.009G288600, Gorai.009G289300, Gorai.009G314700, Gorai.009G317400,
Gorai.009G326600, Gorai.009G329800, Gorai.009G337300, Gorai.009G338600, Gorai.009G341000, Gorai.009G341800, Gorai.009G348700, Gorai.009G351100, Gorai.009G352500, Gorai.009G354800, Gorai.009G358400, Gorai.009G358600, Gorai.009G359000, Gorai.009G369900, Gorai.009G405500, Gorai.009G408700, Gorai.009G413900, Gorai.009G429600, Gorai.009G435100, Gorai.009G435600, Gorai.009G439700, Gorai.009G450300, Gorai.009G454500, Gorai.010G000100, Gorai.010G000200,
Gorai.010G003800, Gorai.010G008100, Gorai.010G011600, Gorai.010G012600, Gorai.010G016000, Gorai.010G023000, Gorai.010G027300, Gorai.010G046600, Gorai.010G050300, Gorai.010G057700, Gorai.010G069700, Gorai.010G082300, Gorai.010G084000, Gorai.010G084400, Gorai.010G084800, Gorai.010G092000, Gorai.010G093200, Gorai.010G094500, Gorai.010G099300, Gorai.010G100600, Gorai.010G107700, Gorai.010G113600, Gorai.010G128600, Gorai.010G137300, Gorai.010G140000,
Gorai.010G140300, Gorai.010G144600, Gorai.010G153600, Gorai.010G159300, Gorai.010G174300, Gorai.010G175300, Gorai.010G176300, Gorai.010G178100, Gorai.010G189900, Gorai.010G201100, Gorai.010G206000, Gorai.010G217200, Gorai.010G226300, Gorai.010G232100, Gorai.010G232200, Gorai.010G232300, Gorai.010G236000, Gorai.010G238500, Gorai.010G240700, Gorai.010G243600, Gorai.010G247300, Gorai.010G247400, Gorai.010G252200, Gorai.011G005500, Gorai.011G015700,
Gorai.011G020600, Gorai.011G020700, Gorai.011G020800, Gorai.011G022000, Gorai.011G027800, Gorai.011G030600, Gorai.011G033400, Gorai.011G034600, Gorai.011G035400, Gorai.011G039300, Gorai.011G040200, Gorai.011G044700, Gorai.011G045500, Gorai.011G049600, Gorai.011G051800, Gorai.011G062500, Gorai.011G068200, Gorai.011G072800, Gorai.011G074200, Gorai.011G076000, Gorai.011G076700, Gorai.011G077400, Gorai.011G079600, Gorai.011G081800, Gorai.011G083100,
Gorai.011G085000, Gorai.011G086700, Gorai.011G089300, Gorai.011G090400, Gorai.011G100200, Gorai.011G102200, Gorai.011G110700, Gorai.011G111900, Gorai.011G113000, Gorai.011G115100, Gorai.011G131700, Gorai.011G133500, Gorai.011G147200, Gorai.011G152100, Gorai.011G156200, Gorai.011G160100, Gorai.011G171700, Gorai.011G182000, Gorai.011G190500, Gorai.011G191200, Gorai.011G191400, Gorai.011G224200, Gorai.011G226100, Gorai.011G238200, Gorai.011G249800,
Gorai.011G263400, Gorai.011G264400, Gorai.011G264700, Gorai.011G265500, Gorai.011G267100, Gorai.011G270500, Gorai.011G272700, Gorai.011G276700, Gorai.011G289600, Gorai.011G293500, Gorai.011G296000, Gorai.012G003400, Gorai.012G006200, Gorai.012G011000, Gorai.012G013000, Gorai.012G021100, Gorai.012G022800, Gorai.012G027700, Gorai.012G037000, Gorai.012G041400, Gorai.012G044500, Gorai.012G047200, Gorai.012G049300, Gorai.012G052800, Gorai.012G066300,
Gorai.012G072600, Gorai.012G075600, Gorai.012G076700, Gorai.012G084200, Gorai.012G084800, Gorai.012G087600, Gorai.012G087800, Gorai.012G088200, Gorai.012G089200, Gorai.012G093000, Gorai.012G094100, Gorai.012G110700, Gorai.012G118200, Gorai.012G121200, Gorai.012G123400, Gorai.012G125200, Gorai.012G138100, Gorai.012G138500, Gorai.012G142700, Gorai.012G149800, Gorai.012G153100, Gorai.012G161400, Gorai.012G163500, Gorai.012G163700, Gorai.012G164700,
Gorai.012G165000, Gorai.012G165500, Gorai.012G166200, Gorai.012G167700, Gorai.012G170100, Gorai.012G173100, Gorai.012G173800, Gorai.012G176600, Gorai.012G179200, Gorai.012G184100, Gorai.013G019500, Gorai.013G022100, Gorai.013G023300, Gorai.013G024400, Gorai.013G024600, Gorai.013G026400, Gorai.013G027100, Gorai.013G028400, Gorai.013G032600, Gorai.013G034800, Gorai.013G038600, Gorai.013G045900, Gorai.013G049500, Gorai.013G053700, Gorai.013G054600,
Gorai.013G066200, Gorai.013G070700, Gorai.013G080000, Gorai.013G080800, Gorai.013G081100, Gorai.013G092200, Gorai.013G093100, Gorai.013G093200, Gorai.013G093900, Gorai.013G098200, Gorai.013G120100, Gorai.013G127800, Gorai.013G129000, Gorai.013G132700, Gorai.013G136700, Gorai.013G138000, Gorai.013G141400, Gorai.013G154600, Gorai.013G155600, Gorai.013G161000, Gorai.013G162400, Gorai.013G163500, Gorai.013G168500, Gorai.013G173800, Gorai.013G182100,
Gorai.013G185300, Gorai.013G195900, Gorai.013G196700, Gorai.013G200100, Gorai.013G205400, Gorai.013G208100, Gorai.013G209700, Gorai.013G210300, Gorai.013G212900, Gorai.013G217400, Gorai.013G239200, Gorai.013G246200, Gorai.013G255300, Gorai.013G266100, Gorai.013G271200, Gorai.013G272700, Gorai.N000700, Gorai.N002000, Gorai.N003900, Gorai.N008600, Gorai.N014700, Gorai.N023900, Gorai.N024700, Gorai.N027800
